MapMan bin: Protein homeostasis > ubiquitin-proteasome system > ubiquitin-fold protein deconjugation > ubiquitin deconjugation > UBP deubiquitinase activities > deubiquitinase (UBP26)
Species: Allium sativum
Database: MapMan bin assignment (PLAZA 5.0)
Identifier: 19.2.3.1.1.11
Parent bin: Protein homeostasis > ubiquitin-proteasome system > ubiquitin-fold protein deconjugation > ubiquitin deconjugation > UBP deubiquitinase activities

Genes assigned to this bin (2):
- Asa3G03389
- Asa8G02653
